One subsystem of AGORA2 Acinetobacter lwoffii SH145, a genome-scale metabolic model of Acinetobacter lwoffii SH145, version 2.01: 266 reactions (part 2 of 2).

- H+ [periplasm] + Hexadecanoate (n-C16:0) [periplasm] -> H+ [cytosol] + Hexadecanoate (n-C16:0) [cytosol]. Hexadecanoate transport via proton symport, periplasmatic, no gene assigned.
- hexanesulfonate [extracellular space] <-> hexanesulfonate [periplasm]. hexanesulfonate diffusion extracellular to periplasm, no gene assigned.
- ATP [cytosol] + H2O [cytosol] + hexanesulfonate [periplasm] -> ADP [cytosol] + H+ [cytosol] + hexanesulfonate [cytosol] + phosphate [cytosol]. hexanesulfonate transport via ABC system, periplasmatic, no gene assigned.
- ATP [cytosol] + H2O [cytosol] + Hg2+ [cytosol] -> ADP [cytosol] + H+ [cytosol] + Hg2+ [periplasm] + phosphate [cytosol]. Mercury (Hg+2) ABC transporter, periplasmatic, no gene assigned.
- Hg2+ [extracellular space] <-> Hg2+ [periplasm]. Hg2+ diffusion extracellular to periplasm, no gene assigned.
- L-histidine [extracellular space] <-> L-histidine [periplasm]. L-histidine diffusion extracellular to periplasm, no gene assigned.
- H+ [periplasm] + L-histidine [periplasm] <-> H+ [cytosol] + L-histidine [cytosol]. L-histidine reversible transport via proton symport, periplasmatic, no gene assigned.
- Hypoxanthine [extracellular space] <-> Hypoxanthine [periplasm]. Hypoxanthine diffusion extracellular to periplasm, no gene assigned.
- Hypoxanthine [periplasm] <-> Hypoxanthine [cytosol]. Hypoxanthine Transport, periplasmatic, no gene assigned.
- H+ [extracellular space] <-> H+ [periplasm]. proton diffusion extracellular to periplasm, no gene assigned.
- L-isoleucine [extracellular space] <-> L-isoleucine [periplasm]. L-isoleucine diffusion extracellular to periplasm, no gene assigned.
- H+ [periplasm] + L-isoleucine [periplasm] <-> H+ [cytosol] + L-isoleucine [cytosol]. L-isoleucine reversible transport via proton symport, periplasmatic, no gene assigned.
- L-isoleucine [periplasm] + Sodium [periplasm] -> L-isoleucine [cytosol] + Sodium [cytosol]. Transport of L-Isoleucine  via Sodium Symport, periplasmatic, no gene assigned.
- Isethionic acid [extracellular space] <-> Isethionic acid [periplasm]. Isethionic acid diffusion extracellular to periplasm, no gene assigned.
- ATP [cytosol] + H2O [cytosol] + Isethionic acid [periplasm] -> ADP [cytosol] + H+ [cytosol] + Isethionic acid [cytosol] + phosphate [cytosol]. isethionate transport via ABC system, periplasmatic, no gene assigned.
- D-lactate [extracellular space] <-> D-lactate [periplasm]. D-lactate diffusion extracellular to periplasm, no gene assigned.
- H+ [periplasm] + D-lactate [periplasm] <-> H+ [cytosol] + D-lactate [cytosol]. D-Lactate Transport via Proton Symport, periplasmatic, no gene assigned.
- L-lactate [extracellular space] <-> L-lactate [periplasm]. L-lactate diffusion extracellular to periplasm, no gene assigned.
- H+ [periplasm] + L-lactate [periplasm] <-> H+ [cytosol] + L-lactate [cytosol]. L-Lactate Reversible Transport via Proton Symport, periplasmatic, no gene assigned.
- L-cysteate(1-) [extracellular space] <-> L-cysteate(1-) [periplasm]. L-cysteate(1-) diffusion extracellular to periplasm, no gene assigned.
- L-cysteate(1-) [periplasm] + ATP [cytosol] + H2O [cytosol] -> L-cysteate(1-) [cytosol] + ADP [cytosol] + H+ [cytosol] + phosphate [cytosol]. L-cysteate transport via ABC system, periplasmatic, no gene assigned.
- L-leucine [extracellular space] <-> L-leucine [periplasm]. L-leucine diffusion extracellular to periplasm, no gene assigned.
- H+ [periplasm] + L-leucine [periplasm] <-> H+ [cytosol] + L-leucine [cytosol]. L-leucine reversible transport via proton symport, periplasmatic, no gene assigned.
- L-leucine [periplasm] + Sodium [periplasm] -> L-leucine [cytosol] + Sodium [cytosol]. Transport of L-Leucine via Sodium Symport, periplasmatic, no gene assigned.
- L-lysine [extracellular space] <-> L-lysine [periplasm]. L-lysine diffusion extracellular to periplasm, no gene assigned.
- H+ [periplasm] + L-lysine [cytosol] -> H+ [cytosol] + L-lysine [periplasm]. L-lysine transport out via proton antiport (cytoplasm to extracellular), periplasmatic, no gene assigned.
- Maltose [extracellular space] <-> Maltose [periplasm]. Maltose diffusion extracellular to periplasm, no gene assigned.
- Maltose [periplasm] + Phosphoenolpyruvate [cytosol] -> Maltose 6-phosphate [cytosol] + Pyruvate [cytosol]. maltose transport via PEP:Pyr PTS, periplasmatic, no gene assigned.
- L-malate [extracellular space] <-> L-malate [periplasm]. (S)-malate(2-) diffusion extracellular to periplasm, no gene assigned.
- 2 H+ [periplasm] + L-malate [periplasm] -> 2 H+ [cytosol] + L-malate [cytosol]. Malate transport via proton symport (2 H), periplasmatic, no gene assigned.
- D-Mannose [extracellular space] <-> D-Mannose [periplasm]. D-Mannose diffusion extracellular to periplasm, no gene assigned.
- D-Mannose [periplasm] + Phosphoenolpyruvate [cytosol] -> D-Mannose 6-phosphate [cytosol] + Pyruvate [cytosol]. D-mannose transport via PEP:Pyr PTS, periplasmatic, no gene assigned.
- methanol [extracellular space] <-> methanol [periplasm]. methanol diffusion extracellular to periplasm, no gene assigned.
- methanol [periplasm] <-> methanol [cytosol]. Methanol Diffusion, periplasmatic, no gene assigned.
- L-methionyl-L-alanine [extracellular space] <-> L-methionyl-L-alanine [periplasm]. L-methionyl-L-alanine diffusion extracellular to periplasm, no gene assigned.
- ATP [cytosol] + H2O [cytosol] + L-methionyl-L-alanine [periplasm] -> ADP [cytosol] + H+ [cytosol] + L-methionyl-L-alanine [cytosol] + phosphate [cytosol]. L-methionyl-L-alanine transport via ABC system, periplasmatic, no gene assigned.
- L-methionine-R-sulfoxide [extracellular space] <-> L-methionine-R-sulfoxide [periplasm]. L-methionine-R-sulfoxide diffusion extracellular to periplasm, no gene assigned.
- ATP [cytosol] + H2O [cytosol] + L-methionine-R-sulfoxide [periplasm] -> ADP [cytosol] + H+ [cytosol] + L-methionine-R-sulfoxide [cytosol] + phosphate [cytosol]. L-methionine R-oxide transport via ABC system, periplasmatic, no gene assigned.
- L-Methionine Sulfoxide [extracellular space] <-> L-Methionine Sulfoxide [periplasm]. L-Methionine Sulfoxide diffusion extracellular to periplasm, no gene assigned.
- ATP [cytosol] + H2O [cytosol] + L-Methionine Sulfoxide [periplasm] -> ADP [cytosol] + H+ [cytosol] + L-Methionine Sulfoxide [cytosol] + phosphate [cytosol]. L-methionine S-oxide transport via ABC system, periplasmatic, no gene assigned.
- D-Methionine [extracellular space] <-> D-Methionine [periplasm]. D-Methionine diffusion extracellular to periplasm, no gene assigned.
- ATP [cytosol] + H2O [cytosol] + D-Methionine [periplasm] -> ADP [cytosol] + H+ [cytosol] + D-Methionine [cytosol] + phosphate [cytosol]. D-methionine transport via ABC system, periplasmatic, no gene assigned.
- L-methionine [extracellular space] <-> L-methionine [periplasm]. L-methionine diffusion extracellular to periplasm, no gene assigned.
- ATP [cytosol] + H2O [cytosol] + L-methionine [periplasm] -> ADP [cytosol] + H+ [cytosol] + L-methionine [cytosol] + phosphate [cytosol]. L-methionine transport via ABC system, periplasmatic, no gene assigned.
- H+ [periplasm] + L-methionine [periplasm] <-> H+ [cytosol] + L-methionine [cytosol]. L-methionine reversible transport via proton symport, periplasmatic, no gene assigned.
- magnesium [extracellular space] <-> magnesium [periplasm]. magnesium diffusion extracellular to periplasm, no gene assigned.
- ATP [cytosol] + H2O [cytosol] + magnesium [periplasm] -> ADP [cytosol] + H+ [cytosol] + magnesium [cytosol] + phosphate [cytosol]. magnesium transport via ABC system, periplasmatic, no gene assigned.
- magnesium [cytosol] <-> magnesium [periplasm]. magnesium transport in/out via permease (no H+), periplasmatic, no gene assigned.
- Menaquinone 8 [cytosol] <-> Menaquinone 8 [periplasm]. Menaquinone Secretion/ Uptake (Menaquinone 8), periplasmatic, no gene assigned.
- Menaquinone 8 [extracellular space] <-> Menaquinone 8 [periplasm]. Menaquinone 8 diffusion extracellular to periplasm, no gene assigned.
- Mn2+ [extracellular space] <-> Mn2+ [periplasm]. Mn2+ diffusion extracellular to periplasm, no gene assigned.
- H+ [periplasm] + Mn2+ [periplasm] -> H+ [cytosol] + Mn2+ [cytosol]. manganese transport in via proton symport, periplasmatic, no gene assigned.
- D-Mannitol [extracellular space] <-> D-Mannitol [periplasm]. D-Mannitol diffusion extracellular to periplasm, no gene assigned.
- D-Mannitol [periplasm] + Phosphoenolpyruvate [cytosol] -> D-Mannitol 1-phosphate [cytosol] + Pyruvate [cytosol]. mannitol transport via PEP:Pyr PTS, periplasmatic, no gene assigned.
- 3-(n-Morpholino)Propanesulfonic Acid [extracellular space] <-> 3-(n-Morpholino)Propanesulfonic Acid [periplasm]. 3-(n-Morpholino)Propanesulfonic Acid diffusion extracellular to periplasm, no gene assigned.
- ATP [cytosol] + H2O [cytosol] + 3-(n-Morpholino)Propanesulfonic Acid [periplasm] -> ADP [cytosol] + H+ [cytosol] + 3-(n-Morpholino)Propanesulfonic Acid [cytosol] + phosphate [cytosol]. MOPS transport via ABC system, periplasmatic, no gene assigned.
- methanesulfonate [extracellular space] <-> methanesulfonate [periplasm]. methanesulfonate diffusion extracellular to periplasm, no gene assigned.
- ATP [cytosol] + H2O [cytosol] + methanesulfonate [periplasm] -> ADP [cytosol] + H+ [cytosol] + methanesulfonate [cytosol] + phosphate [cytosol]. methanesulfonate transport via ABC system (periplasm), periplasmatic, no gene assigned.
- Sodium [extracellular space] <-> Sodium [periplasm]. Sodium diffusion extracellular to periplasm, no gene assigned.
- Nicotinate [extracellular space] <-> Nicotinate [periplasm]. Nicotinate diffusion extracellular to periplasm, no gene assigned.
- Nicotinate [periplasm] -> Nicotinate [cytosol]. Uptake of Nicotinic Acid , periplasmatic, no gene assigned.
- Nitrosochloramphenicol [extracellular space] <-> Nitrosochloramphenicol [periplasm]. Nitrosochloramphenicol diffusion extracellular to periplasm, no gene assigned.
- Nitrosochloramphenicol [periplasm] <-> Nitrosochloramphenicol [cytosol]. Nitrosochloramphenicol transport, reversible, hypothetical reaction, periplasmatic, no gene assigned.
- Ammonium [periplasm] <-> Ammonium [cytosol]. Transport of Ammonium ion, periplasmatic, no gene assigned.
- Ammonium [extracellular space] <-> Ammonium [periplasm]. Ammonium diffusion extracellular to periplasm, no gene assigned.
- NMN [extracellular space] <-> NMN [periplasm]. NMN diffusion extracellular to periplasm, no gene assigned.
- NMN [periplasm] -> NMN [cytosol]. NMN permease, periplasmatic, no gene assigned.
- Nitrite [extracellular space] <-> Nitrite [periplasm]. Nitrite diffusion extracellular to periplasm, no gene assigned.
- Nitrate [extracellular space] <-> Nitrate [periplasm]. Nitrate diffusion extracellular to periplasm, no gene assigned.
- ATP [cytosol] + H2O [cytosol] + Nitrate [periplasm] -> ADP [cytosol] + H+ [cytosol] + Nitrate [cytosol] + phosphate [cytosol]. nitrate transport via ABC system, periplasmatic (EC 3.6.3.26), no gene assigned.
- H+ [periplasm] + Nitrate [periplasm] -> H+ [cytosol] + Nitrate [cytosol]. nitrate transport in via proton symport, periplasmatic, no gene assigned.
- Nitrazepam, Benzalin, Neozepam [extracellular space] <-> Nitrazepam, Benzalin, Neozepam [periplasm]. Nitrazepam, Benzalin, Neozepam diffusion extracellular to periplasm, no gene assigned.
- Nitrazepam, Benzalin, Neozepam [periplasm] <-> Nitrazepam, Benzalin, Neozepam [cytosol]. Nitrazepam transport, reversible, hypothetical reaction, periplasmatic, no gene assigned.
- O2 [periplasm] -> O2 [cytosol]. O2 transport in via diffusion, periplasmatic, no gene assigned.
- O2 [extracellular space] <-> O2 [periplasm]. O2 diffusion extracellular to periplasm, no gene assigned.
- octadecanoate (n-C18:0) [extracellular space] <-> octadecanoate (n-C18:0) [periplasm]. octadecanoate (n-C18:0) diffusion extracellular to periplasm, no gene assigned.
- H+ [periplasm] + octadecanoate (n-C18:0) [periplasm] -> H+ [cytosol] + octadecanoate (n-C18:0) [cytosol]. Octadecanoate transport via proton symport, periplasmatic, no gene assigned.
- oxalate(2-) [cytosol] -> oxalate(2-) [periplasm]. Oxalate secretion by diffusion, periplasmatic, no gene assigned.
- oxalate(2-) [extracellular space] <-> oxalate(2-) [periplasm]. oxalate(2-) diffusion extracellular to periplasm, no gene assigned.
- Lead [extracellular space] <-> Lead [periplasm]. Lead diffusion extracellular to periplasm, no gene assigned.
- ATP [cytosol] + H2O [cytosol] + Lead [cytosol] -> ADP [cytosol] + H+ [cytosol] + Lead [periplasm] + phosphate [cytosol]. Lead (Pb+2) ABC transporter, periplasmatic, no gene assigned.
- Protoheme [extracellular space] <-> Protoheme [periplasm]. Protoheme diffusion extracellular to periplasm, no gene assigned.
- ATP [cytosol] + H2O [cytosol] + Protoheme [periplasm] -> ADP [cytosol] + H+ [cytosol] + Protoheme [cytosol] + phosphate [cytosol]. Heme transport via ABC system, periplasmatic, no gene assigned.
- L-phenylalanine [extracellular space] <-> L-phenylalanine [periplasm]. L-phenylalanine diffusion extracellular to periplasm, no gene assigned.
- H+ [periplasm] + L-phenylalanine [periplasm] <-> H+ [cytosol] + L-phenylalanine [cytosol]. L-phenylalanine reversible transport via proton symport, periplasmatic, no gene assigned.
- Pimelate [extracellular space] <-> Pimelate [periplasm]. Pimelate diffusion extracellular to periplasm, no gene assigned.
- Pimelate [periplasm] <-> Pimelate [cytosol]. pimelate transport via diffusion, reversible, periplasmatic, no gene assigned.
- ATP [cytosol] + H2O [cytosol] + phosphate [periplasm] -> ADP [cytosol] + H+ [cytosol] + 2 phosphate [cytosol]. phosphate transport via ABC system, periplasmatic, no gene assigned.
- H+ [periplasm] + phosphate [periplasm] -> H+ [cytosol] + phosphate [cytosol]. PIt6b irreversible, periplasmatic, no gene assigned.
- 3 Sodium [periplasm] + phosphate [periplasm] -> 3 Sodium [cytosol] + phosphate [cytosol]. PIt7ir, periplasmatic, no gene assigned.
- phosphate [extracellular space] <-> phosphate [periplasm]. hydrogenphosphate diffusion extracellular to periplasm, no gene assigned.
- (R)-Pantothenate [extracellular space] <-> (R)-Pantothenate [periplasm]. (R)-Pantothenate diffusion extracellular to periplasm, no gene assigned.
- Sodium [periplasm] + (R)-Pantothenate [periplasm] -> Sodium [cytosol] + (R)-Pantothenate [cytosol]. Pantothenate sodium symporter, periplasmatic, no gene assigned.
- H+ [cytosol] + Diphosphate [cytosol] -> H+ [periplasm] + Diphosphate [periplasm]. Diphosphate export via proton symport, periplasmatic, no gene assigned.
- Diphosphate [extracellular space] <-> Diphosphate [periplasm]. Diphosphate diffusion extracellular to periplasm, no gene assigned.
- L-proline [extracellular space] <-> L-proline [periplasm]. L-proline diffusion extracellular to periplasm, no gene assigned.
- Sodium [periplasm] + L-proline [periplasm] <-> Sodium [cytosol] + L-proline [cytosol]. proline transporter, periplasmatic, no gene assigned.
- Salicin [extracellular space] <-> Salicin [periplasm]. Salicin diffusion extracellular to periplasm, no gene assigned.
- Phosphoenolpyruvate [cytosol] + Salicin [periplasm] -> Pyruvate [cytosol] + Salicin 6-phosphate [cytosol]. salicin transport via PEP:Pyr PTS, periplasmatic, no gene assigned.
- D-glucitol [extracellular space] <-> D-glucitol [periplasm]. D-glucitol diffusion extracellular to periplasm, no gene assigned.
- Phosphoenolpyruvate [cytosol] + D-glucitol [periplasm] -> Pyruvate [cytosol] + D-Sorbitol 6-phosphate [cytosol]. D sorbitol transport via PEPPyr PTS, periplasmatic, no gene assigned.
- D-serine [extracellular space] <-> D-serine [periplasm]. D-serine diffusion extracellular to periplasm, no gene assigned.
- H+ [periplasm] + D-serine [periplasm] <-> H+ [cytosol] + D-serine [cytosol]. d_Serine transport via proton symport, periplasmatic, no gene assigned.
- L-serine [extracellular space] <-> L-serine [periplasm]. L-serine diffusion extracellular to periplasm, no gene assigned.
- H+ [periplasm] + L-serine [periplasm] <-> H+ [cytosol] + L-serine [cytosol]. L-serine reversible transport via proton symport, periplasmatic, no gene assigned.
- sulfate [extracellular space] <-> sulfate [periplasm]. sulfate diffusion extracellular to periplasm, no gene assigned.
- H+ [periplasm] + sulfate [periplasm] <-> H+ [cytosol] + sulfate [cytosol]. sulfate transport in via proton symport, periplasmatic, no gene assigned.
- ATP [cytosol] + H2O [cytosol] + sulfate [periplasm] -> ADP [cytosol] + H+ [cytosol] + phosphate [cytosol] + sulfate [cytosol]. sulfate transport via ABC system, periplasmatic (EC 3.6.3.25), no gene assigned.
- Spermidine [extracellular space] <-> Spermidine [periplasm]. Spermidine diffusion extracellular to periplasm, no gene assigned.
- ATP [cytosol] + H2O [cytosol] + Spermidine [periplasm] -> ADP [cytosol] + H+ [cytosol] + phosphate [cytosol] + Spermidine [cytosol]. spermidine transport via ABC system, periplasmatic (EC 3.6.3.31), no gene assigned.
- Succinate [extracellular space] <-> Succinate [periplasm]. Succinate diffusion extracellular to periplasm, no gene assigned.
- 2 H+ [periplasm] + Succinate [periplasm] -> 2 H+ [cytosol] + Succinate [cytosol]. succinate transport via proton symport (2 H), periplasmatic, no gene assigned.
- Succinate [cytosol] <-> Succinate [periplasm]. Succinate transport via diffusion, periplasmatic, no gene assigned.
- Sucrose [extracellular space] <-> Sucrose [periplasm]. Sucrose diffusion extracellular to periplasm, no gene assigned.
- Phosphoenolpyruvate [cytosol] + Sucrose [periplasm] -> Pyruvate [cytosol] + Sucrose 6-phosphate [cytosol]. sucrose transport via PEP:Pyr PTS, periplasmatic, no gene assigned.
- sulfoacetate [extracellular space] <-> sulfoacetate [periplasm]. sulfoacetate diffusion extracellular to periplasm, no gene assigned.
- ATP [cytosol] + H2O [cytosol] + sulfoacetate [periplasm] -> ADP [cytosol] + H+ [cytosol] + phosphate [cytosol] + sulfoacetate [cytosol]. sulfoacetate transport via ABC system, periplasmatic, no gene assigned.
- Taurine [extracellular space] <-> Taurine [periplasm]. Taurine diffusion extracellular to periplasm, no gene assigned.
- ATP [cytosol] + H2O [cytosol] + Taurine [periplasm] -> ADP [cytosol] + H+ [cytosol] + phosphate [cytosol] + Taurine [cytosol]. taurine transport via ABC system, periplasmatic (EC 3.6.3.36), no gene assigned.
- Trehalose [extracellular space] <-> Trehalose [periplasm]. Trehalose diffusion extracellular to periplasm, no gene assigned.
- Phosphoenolpyruvate [cytosol] + Trehalose [periplasm] -> Pyruvate [cytosol] + alpha,alpha-Trehalose 6-phosphate [cytosol]. trehalose transport via PEP:Pyr PTS, periplasmatic (EC 2.7.1.69), no gene assigned.
- L-tryptophan [extracellular space] <-> L-tryptophan [periplasm]. L-tryptophan diffusion extracellular to periplasm, no gene assigned.
- H+ [periplasm] + L-tryptophan [periplasm] <-> H+ [cytosol] + L-tryptophan [cytosol]. L-tryptophan reversible transport via proton symport, periplasmatic, no gene assigned.
- thiosulfate(2-) [extracellular space] <-> thiosulfate(2-) [periplasm]. thiosulfate(2-) diffusion extracellular to periplasm, no gene assigned.
- ATP [cytosol] + H2O [cytosol] + thiosulfate(2-) [periplasm] -> ADP [cytosol] + H+ [cytosol] + phosphate [cytosol] + thiosulfate(2-) [cytosol]. thiosulfate transport via ABC system, periplasmatic (EC 3.6.3.25), no gene assigned.
- tetradecanoate (n-C14:0) [extracellular space] <-> tetradecanoate (n-C14:0) [periplasm]. tetradecanoate (n-C14:0) diffusion extracellular to periplasm, no gene assigned.
- H+ [periplasm] + tetradecanoate (n-C14:0) [periplasm] -> H+ [cytosol] + tetradecanoate (n-C14:0) [cytosol]. Tetradecanoate transport via proton symport, periplasmatic, no gene assigned.
- L-tyrosine [extracellular space] <-> L-tyrosine [periplasm]. L-tyrosine diffusion extracellular to periplasm, no gene assigned.
- H+ [periplasm] + L-tyrosine [periplasm] <-> H+ [cytosol] + L-tyrosine [cytosol]. L-tyrosine reversible transport via proton symport, periplasmatic, no gene assigned.
- uracil [extracellular space] <-> uracil [periplasm]. uracil diffusion extracellular to periplasm, no gene assigned.
- H+ [periplasm] + uracil [periplasm] -> H+ [cytosol] + uracil [cytosol]. uracil transport in via proton symport, periplasmatic, no gene assigned.
- L-valine [extracellular space] <-> L-valine [periplasm]. L-valine diffusion extracellular to periplasm, no gene assigned.
- H+ [periplasm] + L-valine [periplasm] <-> H+ [cytosol] + L-valine [cytosol]. L-valine reversible transport via proton symport, periplasmatic, no gene assigned.
- Sodium [periplasm] + L-valine [periplasm] -> Sodium [cytosol] + L-valine [cytosol]. L-Valine Transport in via Sodium Symport, periplasmatic, no gene assigned.
- Xanthine [extracellular space] <-> Xanthine [periplasm]. Xanthine diffusion extracellular to periplasm, no gene assigned.
- H+ [periplasm] + Xanthine [periplasm] <-> H+ [cytosol] + Xanthine [cytosol]. xanthine transport in via proton symport, periplasmatic, no gene assigned.

Subsystem: Transport, periplasmatic